Organism: Marchantia polymorpha
Source: MapMan bin assignment (PLAZA 5.0)

Genes assigned to this bin (1):
- Mapoly0186s0008

MapMan bin: RNA processing > pre-mRNA splicing > spliceosome-associated non-snRNP factor activities > splicing factor (RS31/40/41)
Identifier: 16.2.6.3
Parent bin: RNA processing > pre-mRNA splicing > spliceosome-associated non-snRNP factor activities
